Fatty acid biosynthesis in endosymbiont of Escarpia spicata

Class: Lipid metabolism. Proteins placed by automatic annotation (unreviewed entries).

Member: enoyl-[acyl-carrier-protein] reductase (NADH) (EC 1.3.1.9). Genes: DIZ78_02935 (A0A370DR47)
  a 2,3-saturated acyl-[ACP] + NAD(+) = a (2E)-enoyl-[ACP] + NADH + H(+) [RHEA:10240]
Member: beta-ketoacyl-[acyl-carrier-protein] synthase III (EC 2.3.1.180). Genes: fabH (DIZ78_12640, A0A370DHH5)
  malonyl-[ACP] + acetyl-CoA + H(+) = 3-oxobutanoyl-[ACP] + CO2 + CoA [RHEA:12080]
Member: 3-hydroxyacyl-[acyl-carrier-protein] dehydratase (EC 4.2.1.59); trans-2-decenoyl-[acyl-carrier-protein] isomerase (EC 5.3.3.14). Genes: fabA (DIZ78_06300, A0A370DQ77)
  a (3R)-hydroxyacyl-[ACP] = a (2E)-enoyl-[ACP] + H2O [RHEA:13097]
  (3R)-hydroxydecanoyl-[ACP] = (2E)-decenoyl-[ACP] + H2O [RHEA:41860]
  (2E)-decenoyl-[ACP] = (3Z)-decenoyl-[ACP] [RHEA:23568]
Member: 3-oxoacyl-[acyl-carrier-protein] reductase (EC 1.1.1.100). Genes: fabG (DIZ78_12650, A0A370DHM9)
  a (3R)-hydroxyacyl-[ACP] + NADP(+) = a 3-oxoacyl-[ACP] + NADPH + H(+) [RHEA:17397]
Member: beta-ketoacyl-[acyl-carrier-protein] synthase I (EC 2.3.1.41); beta-ketoacyl-[acyl-carrier-protein] synthase II (EC 2.3.1.179). Genes: fabF (DIZ78_12660, A0A370DHR2)
  a fatty acyl-[ACP] + malonyl-[ACP] + H(+) = a 3-oxoacyl-[ACP] + holo-[ACP] + CO2 [RHEA:22836]
  (9Z)-hexadecenoyl-[ACP] + malonyl-[ACP] + H(+) = 3-oxo-(11Z)-octadecenoyl-[ACP] + holo-[ACP] + CO2 [RHEA:55040]
Other members. Genes: acpP (DIZ78_12655, A0A370DHK6), DIZ78_07880 (A0A370DQZ7), DIZ78_04105 (A0A370DRL1), DIZ78_00430 (A0A370DUW4), DIZ78_00825 (A0A370DV35)
